# RNA biosynthesis > RNA polymerase II-dependent transcription > transcription elongation > PAF1C transcription initiation and elongation complex > component VIP3/SKI8

Organism: Daucus carota
Source: MapMan bin assignment (PLAZA 5.0)

Genes assigned to this bin (1):
- DCAR_024719

Identifier: 15.3.5.1.6
Parent bin: RNA biosynthesis > RNA polymerase II-dependent transcription > transcription elongation > PAF1C transcription initiation and elongation complex
